Phosphatidylcholine biosynthesis in Colletotrichum orchidophilum

Class: Phospholipid metabolism. Proteins placed by automatic annotation (unreviewed entries).

Member: phosphatidylethanolamine N-methyltransferase (EC 2.1.1.17). Genes: CORC01_03225 (A0A1G4BJ50)
  a 1,2-diacyl-sn-glycero-3-phosphoethanolamine + S-adenosyl-L-methionine = a 1,2-diacyl-sn-glycero-3-phospho-N-methylethanolamine + S-adenosyl-L-homocysteine + H(+) [RHEA:11164]
Member: phosphatidyl-N-methylethanolamine N-methyltransferase (EC 2.1.1.71). Genes: CORC01_10435 (A0A1G4AYV0)
  a 1,2-diacyl-sn-glycero-3-phospho-N,N-dimethylethanolamine + S-adenosyl-L-methionine = a 1,2-diacyl-sn-glycero-3-phosphocholine + S-adenosyl-L-homocysteine + H(+) [RHEA:32739]
  a 1,2-diacyl-sn-glycero-3-phospho-N-methylethanolamine + S-adenosyl-L-methionine = a 1,2-diacyl-sn-glycero-3-phospho-N,N-dimethylethanolamine + S-adenosyl-L-homocysteine + H(+) [RHEA:32735]
